# Solute transport > carrier-mediated transport > CPA superfamily

Organism: Fragaria vesca
Source: MapMan bin assignment (PLAZA 5.0)

Solute transport > carrier-mediated transport > CPA superfamily > CPA-1 family (8):
FvH4_2g24800 FvH4_3g00030 FvH4_3g30310 FvH4_4g17120 FvH4_4g35880 FvH4_4g35890 FvH4_6g04140 FvH4_6g05300

Solute transport > carrier-mediated transport > CPA superfamily > CPA-2 family (32):
FvH4_1g07180, FvH4_1g24460, FvH4_1g25710, FvH4_1g27662, FvH4_1g27770, FvH4_1g30480, FvH4_2g11000, FvH4_2g32020, FvH4_3g23050, FvH4_3g39730, FvH4_3g39830, FvH4_3g39831, FvH4_3g43690, FvH4_4g21880, FvH4_5g03730, FvH4_5g03731, FvH4_5g20830, FvH4_5g31470, FvH4_6g14141, FvH4_6g14150, FvH4_6g14510, FvH4_7g01210, FvH4_7g01800, FvH4_7g13660, FvH4_7g14610,
FvH4_7g25210, FvH4_7g25250, FvH4_7g25290, FvH4_7g25300, FvH4_7g25310, FvH4_7g25390, FvH4_7g28310

Identifier: 24.2.8
Parent bin: Solute transport > carrier-mediated transport
Child terms with annotated genes: Solute transport > carrier-mediated transport > CPA superfamily > CPA-1 family (8); Solute transport > carrier-mediated transport > CPA superfamily > CPA-2 family (32)
